Organism: Helianthus annuus
Source: MapMan bin assignment (PLAZA 5.0)

Genes assigned to this bin (1):
- HanXRQChr08g0213241

MapMan bin: RNA biosynthesis > RNA polymerase II-dependent transcription > transcription elongation > ELONGATOR transcription elongation complex > component ELP2
Identifier: 15.3.5.2.2
Parent bin: RNA biosynthesis > RNA polymerase II-dependent transcription > transcription elongation > ELONGATOR transcription elongation complex
